Chorismate biosynthesis in Natrialba magadii ATCC 43099

Class: Metabolic intermediate biosynthesis. Proteins placed by automatic annotation (unreviewed entries).

Sub-pathway: chorismate from D-erythrose 4-phosphate and phosphoenolpyruvate
Step 3 of 7: 3-dehydroquinate dehydratase (EC 4.2.1.10). Genes: aroD (Nmag_2806, D3SZV0)
  3-dehydroquinate = 3-dehydroshikimate + H2O [RHEA:21096]
Step 4 of 7: shikimate dehydrogenase (NADP(+)) (EC 1.1.1.25). Genes: aroE (Nmag_2790, D3SZT4)
  shikimate + NADP(+) = 3-dehydroshikimate + NADPH + H(+) [RHEA:17737]
Step 5 of 7: shikimate kinase (EC 2.7.1.71). Genes: aroK (Nmag_3396, D3ST79)
  shikimate + ATP = 3-phosphoshikimate + ADP + H(+) [RHEA:13121]
Step 6 of 7: 3-phosphoshikimate 1-carboxyvinyltransferase (EC 2.5.1.19). Genes: aroA (Nmag_2389, D3SXK1)
  3-phosphoshikimate + phosphoenolpyruvate = 5-O-(1-carboxyvinyl)-3-phosphoshikimate + phosphate [RHEA:21256]
Step 7 of 7: chorismate synthase (EC 4.2.3.5). Genes: aroC (Nmag_2387, D3SXJ9)
  5-O-(1-carboxyvinyl)-3-phosphoshikimate = chorismate + phosphate [RHEA:21020]
